L-valine biosynthesis in Methanopyrus kandleri AV19

Class: Amino-acid biosynthesis. Proteins placed by automatic annotation (unreviewed entries).

Sub-pathway: L-valine from pyruvate
Step 1 of 4: acetolactate synthase (EC 2.2.1.6). Genes: ilvH (MK0545, Q8TXW4), ilvB_2 (MK0531, Q8TXX8)
  2 pyruvate + H(+) = (2S)-2-acetolactate + CO2 [RHEA:25249]
Step 4 of 4: branched-chain-amino-acid transaminase (EC 2.6.1.42). Genes: ilvE (MK1627, Q8TUX5)
  L-leucine + 2-oxoglutarate = 4-methyl-2-oxopentanoate + L-glutamate [RHEA:18321]
  L-isoleucine + 2-oxoglutarate = (S)-3-methyl-2-oxopentanoate + L-glutamate [RHEA:24801]
  L-valine + 2-oxoglutarate = 3-methyl-2-oxobutanoate + L-glutamate [RHEA:24813]
